A KEGG organism pathway
Organism: Clostridium tetani 12124569 (Prokaryotes > Bacteria > Clostridia > Clostridium)
Genes are placed on KEGG's reference pathway by orthology. The organism may not use every step.

Reaction sequence 1:
1. alpha-D-Glucose => alpha-D-Glucose 6-phosphate. ATP + alpha-D-Glucose <=> ADP + alpha-D-Glucose 6-phosphate (R01786, EC 2.7.1.2). Catalysed by glucokinase: BN906_00231.
2. alpha-D-Glucose 6-phosphate <=> D-Fructose 6-phosphate (R13199, EC 5.3.1.9). Catalysed by glucose-6-phosphate isomerase: pgi (BN906_02627).
3. D-Fructose 6-phosphate => D-Fructose 1,6-bisphosphate. ATP + D-Fructose 6-phosphate <=> ADP + D-Fructose 1,6-bisphosphate (R00756, EC 2.7.1.11). Catalysed by 6-phosphofructokinase 1: pfkA (BN906_02733).
4. D-Fructose 1,6-bisphosphate <=> Glycerone phosphate + D-Glyceraldehyde 3-phosphate (R01068, EC 4.1.2.13). Catalysed by fructose-bisphosphate aldolase, class II: BN906_00364, BN906_00533.
5. Glycerone phosphate <=> D-Glyceraldehyde 3-phosphate. D-Glyceraldehyde 3-phosphate <=> Glycerone phosphate (R01015, EC 5.3.1.1). Catalysed by triosephosphate isomerase (TIM): tpiA (BN906_00402).
6. D-Glyceraldehyde 3-phosphate <=> 3-Phospho-D-glyceroyl phosphate. D-Glyceraldehyde 3-phosphate + Orthophosphate + NAD+ <=> 3-Phospho-D-glyceroyl phosphate + NADH + H+ (R01061, EC 1.2.1.12). Catalysed by glyceraldehyde 3-phosphate dehydrogenase (phosphorylating): BN906_00400.
7. 3-Phospho-D-glyceroyl phosphate <=> 3-Phospho-D-glycerate. ATP + 3-Phospho-D-glycerate <=> ADP + 3-Phospho-D-glyceroyl phosphate (R01512, EC 2.7.2.3). Catalysed by phosphoglycerate kinase: pgk (BN906_00401).
8. 3-Phospho-D-glycerate <=> 2-Phospho-D-glycerate. 2-Phospho-D-glycerate <=> 3-Phospho-D-glycerate (R01518, EC 5.4.2.12). Catalysed by 2,3-bisphosphoglycerate-independent phosphoglycerate mutase: BN906_00403.
9. 2-Phospho-D-glycerate <=> Phosphoenolpyruvate. 2-Phospho-D-glycerate <=> Phosphoenolpyruvate + H2O (R00658, EC 4.2.1.11). Catalysed by enolase 1/2/3: eno (BN906_00405).
10. Phosphoenolpyruvate => Pyruvate. ATP + Pyruvate <=> ADP + Phosphoenolpyruvate (R00200, EC 2.7.1.40). Catalysed by pyruvate kinase: BN906_02732.

Further reactions:
- D-Fructose 1,6-bisphosphate => D-Fructose 6-phosphate. D-Fructose 1,6-bisphosphate + H2O <=> D-Fructose 6-phosphate + Orthophosphate (R00762, EC 3.1.3.11). Catalysed by fructose-1,6-bisphosphatase II: glpX (BN906_01070); fructose-1,6-bisphosphatase III: BN906_00628.
- Pyruvate <=> Acetyl-CoA. 2 Reduced ferredoxin + Acetyl-CoA + CO2 + 2 H+ <=> 2 Oxidized ferredoxin + Pyruvate + CoA (R01196, EC 1.2.7.1). Catalysed by pyruvate ferredoxin oxidoreductase alpha subunit: porA (BN906_02773); pyruvate ferredoxin oxidoreductase beta subunit: porB (BN906_02772); pyruvate ferredoxin oxidoreductase delta subunit: porD (BN906_02774); pyruvate ferredoxin oxidoreductase gamma subunit: porC (BN906_02775); pyruvate-ferredoxin/flavodoxin oxidoreductase: BN906_01235, BN906_01886.
- Enzyme N6-(dihydrolipoyl)lysine <=> Enzyme N6-(lipoyl)lysine. Enzyme N6-(dihydrolipoyl)lysine + NAD+ <=> Enzyme N6-(lipoyl)lysine + NADH + H+ (R07618, EC 1.8.1.4). Catalysed by dihydrolipoyl dehydrogenase: BN906_02244.
- beta-D-Glucose => beta-D-Glucose 6-phosphate. ATP + beta-D-Glucose <=> ADP + beta-D-Glucose 6-phosphate (R01600, EC 2.7.1.2). Catalysed by glucokinase: BN906_00231.
- alpha-D-Glucose 6-phosphate <=> beta-D-Glucose 6-phosphate (R02739, EC 5.3.1.9). Catalysed by glucose-6-phosphate isomerase: pgi.
- alpha-D-Glucose 6-phosphate <=> beta-D-Fructose 6-phosphate (R02740, EC 5.3.1.9). Catalysed by glucose-6-phosphate isomerase: pgi.
- Pyruvate <=> Phosphoenolpyruvate. ATP + Pyruvate + Orthophosphate <=> AMP + Phosphoenolpyruvate + Diphosphate (R00206, EC 2.7.9.1). Catalysed by pyruvate, orthophosphate dikinase: BN906_02209.
- Acetaldehyde <=> Acetate. Acetaldehyde + NAD+ + H2O <=> Acetate + NADH + H+ (R00710, EC 1.2.1.3). Catalysed by aldehyde dehydrogenase (NAD+): ywdH (BN906_02770).
- (S)-Lactate <=> Pyruvate. (S)-Lactate + NAD+ <=> Pyruvate + NADH + H+ (R00703, EC 1.1.1.27). Catalysed by L-lactate dehydrogenase: ldh (BN906_02192).
- Ethanol <=> Acetaldehyde. Ethanol + NAD+ <=> Acetaldehyde + NADH + H+ (R00754, EC 1.1.1.1). Catalysed by acetaldehyde dehydrogenase / alcohol dehydrogenase: BN906_01473.
- D-Glucose 1-phosphate <=> alpha-D-Glucose 6-phosphate (R00959, EC 5.4.2.2). Catalysed by phosphoglucomutase: BN906_00818; phosphomannomutase / phosphoglucomutase: BN906_00486.
- D-Glucose => alpha-D-Glucose 6-phosphate. Protein N(pi)-phospho-L-histidine + D-Glucose <=> Protein histidine + alpha-D-Glucose 6-phosphate (R02738, EC 2.7.1.199). Catalysed by glucose PTS system EIICBA or EIICB component: BN906_00290.

This pathway is Glycolysis / Gluconeogenesis - Clostridium tetani 12124569.
KEGG pathway ctet00010
Class: Metabolism > Carbohydrate metabolism

Glycolysis is the process of converting glucose into pyruvate and generating small amounts of ATP (energy) and NADH (reducing power). It is a central pathway that produces important precursor metabolites: six-carbon compounds of glucose-6P and fructose-6P and three-carbon compounds of glycerone-P, glyceraldehyde-3P, glycerate-3P, phosphoenolpyruvate, and pyruvate. Acetyl-CoA, another important precursor metabolite, is produced by oxidative decarboxylation of pyruvate. When the enzyme genes of this pathway are examined in completely sequenced genomes, the reaction steps of three-carbon compounds from glycerone-P to pyruvate form a conserved core module, which is found in almost all organisms and which sometimes contains operon structures in bacterial genomes. Gluconeogenesis is a synthesis pathway of glucose from noncarbohydrate precursors. It is essentially a reversal of glycolysis with minor variations of alternative paths.

Modules complete in this genome:
- Glycolysis, core module involving three-carbon compounds (M00002)
- Glycolysis (Embden-Meyerhof pathway), glucose => pyruvate (M00001)
- Pyruvate oxidation, pyruvate => acetyl-CoA (M00307)
